MapMan bin: Cellular respiration > tricarboxylic acid cycle > fumarase
Species: Cenchrus purpureus
Database: MapMan bin assignment (PLAZA 5.0)
Identifier: 2.3.7
Parent bin: Cellular respiration > tricarboxylic acid cycle

Genes assigned to this bin (3):
- GWHGAORA027450
- GWHGAORA055895
- GWHGAORA055883
